# RNA biosynthesis > DNA-dependent RNA polymerase (Pol) complexes > Pol III catalytic components

Organism: Oryza alta
Source: MapMan bin assignment (PLAZA 5.0)

RNA biosynthesis > DNA-dependent RNA polymerase (Pol) complexes > Pol III catalytic components > subunit 1 (2):
- GWHGAZTO030239
- GWHGAZTO079924

RNA biosynthesis > DNA-dependent RNA polymerase (Pol) complexes > Pol III catalytic components > subunit 2 (2):
- GWHGAZTO024516
- GWHGAZTO074622

Identifier: 15.1.3
Parent bin: RNA biosynthesis > DNA-dependent RNA polymerase (Pol) complexes
Child terms with annotated genes: RNA biosynthesis > DNA-dependent RNA polymerase (Pol) complexes > Pol III catalytic components > subunit 1 (2); RNA biosynthesis > DNA-dependent RNA polymerase (Pol) complexes > Pol III catalytic components > subunit 2 (2)
